Fatty acid elongation in Methylobacterium sp. 4-46
Subsystem of KBase model GCF_000019365.1, a genome-scale metabolic model of Methylobacterium sp. 4-46. It holds 17 reactions and 18 genes.
The model file names no subsystems; reactions are grouped by the subsystem or pathway that their identifiers have in BiGG, VMH, KEGG or MetaCyc, so a group may be only a fragment of its pathway.

reaction | equation | compartment | EC | gene rule | PMID
(S)-3-Hydroxyhexadecanoyl-CoA:NAD+ oxidoreductase | NAD + (S)-3-Hydroxyhexadecanoyl-CoA ⇌ NADH + H+ + 3-Oxopalmitoyl-CoA | cytosol | 1.1.1.211, 1.1.1.35 | M446_RS09620 and M446_RS04320 and M446_RS01130 and M446_RS15800 and M446_RS15720 and M446_RS21590 and M446_RS22260 | -
myristoyl-CoA:acetylCoA C-myristoyltransferase | Acetyl-CoA + Myristoyl-CoA ⇌ CoA + 3-Oxopalmitoyl-CoA | cytosol | 2.3.1.155, 2.3.1.16 | M446_RS01135 and M446_RS15710 and M446_RS11435 and M446_RS31950 | -
Hexanoyl-CoA:acetyl-CoA C-acyltransferase | Acetyl-CoA + Hexanoyl-CoA ⇌ CoA + 3-Oxooctanoyl-CoA | cytosol | 2.3.1.16 | M446_RS01135 and M446_RS15710 and M446_RS11435 and M446_RS31950 | -
(S)-Hydroxyoctanoyl-CoA:NAD+ oxidoreductase | NAD + (S)-Hydroxyoctanoyl-CoA ⇌ NADH + H+ + 3-Oxooctanoyl-CoA | cytosol | 1.1.1.211, 1.1.1.35 | M446_RS09620 and M446_RS04320 and M446_RS22260 and M446_RS15800 and M446_RS01130 and M446_RS15720 and M446_RS21590 | -
(S)-Hydroxydecanoyl-CoA hydro-lyase | (S)-Hydroxydecanoyl-CoA ⇌ H2O + (2E)-Decenoyl-CoA | cytosol | 4.2.1.17, 4.2.1.74 | M446_RS08380 and M446_RS01130 and M446_RS22120 and M446_RS11300 and M446_RS16605 and M446_RS06335 | -
(S)-3-Hydroxydodecanoyl-CoA hydro-lyase | (S)-3-Hydroxydodecanoyl-CoA ⇌ H2O + (2E)-Dodecenoyl-CoA | cytosol | 4.2.1.17, 4.2.1.74 | M446_RS08380 and M446_RS01130 and M446_RS22120 and M446_RS11300 and M446_RS16605 and M446_RS06335 | -
(S)-3-Hydroxytetradecanoyl-CoA:NAD+ oxidoreductase | NAD + (S)-3-Hydroxytetradecanoyl-CoA ⇌ NADH + H+ + 3-Oxotetradecanoyl-CoA | cytosol | 1.1.1.211, 1.1.1.35 | M446_RS09620 and M446_RS04320 and M446_RS01130 and M446_RS15800 and M446_RS15720 and M446_RS21590 and M446_RS22260 | -
Lauroyl-CoA:acetyl-CoA C-acyltransferase | Acetyl-CoA + Lauroyl-CoA ⇌ CoA + 3-Oxotetradecanoyl-CoA | cytosol | 2.3.1.16 | M446_RS11435 and M446_RS01135 and M446_RS15710 and M446_RS31950 | -
(S)-3-Hydroxyhexadecanoyl-CoA hydro-lyase | (S)-3-Hydroxyhexadecanoyl-CoA ⇌ H2O + (2E)-Hexadecenoyl-CoA | cytosol | 4.2.1.17, 4.2.1.74 | M446_RS08380 and M446_RS01130 and M446_RS22120 and M446_RS11300 and M446_RS16605 and M446_RS06335 | -
(S)-Hydroxydecanoyl-CoA:NAD+ oxidoreductase | NAD + (S)-Hydroxydecanoyl-CoA ⇌ NADH + H+ + 3-Oxodecanoyl-CoA | cytosol | 1.1.1.211, 1.1.1.35 | M446_RS09620 and M446_RS04320 and M446_RS22260 and M446_RS15800 and M446_RS01130 and M446_RS15720 and M446_RS21590 | -
Octanoyl-CoA:acetyl-CoA C-acyltransferase | Acetyl-CoA + Octanoyl-CoA ⇌ CoA + 3-Oxodecanoyl-CoA | cytosol | 2.3.1.16 | M446_RS11435 and M446_RS01135 and M446_RS15710 and M446_RS31950 | -
(S)-Hydroxyoctanoyl-CoA hydro-lyase | (S)-Hydroxyoctanoyl-CoA ⇌ H2O + (2E)-Octenoyl-CoA | cytosol | 4.2.1.17, 4.2.1.74 | M446_RS08380 and M446_RS01130 and M446_RS22120 and M446_RS11300 and M446_RS16605 and M446_RS06335 | -
Decanoyl-CoA:acetyl-CoA C-acyltransferase | Acetyl-CoA + Decanoyl-CoA ⇌ CoA + 3-Oxododecanoyl-CoA | cytosol | 2.3.1.16 | M446_RS11435 and M446_RS01135 and M446_RS15710 and M446_RS31950 | -
(S)-3-Hydroxydodecanoyl-CoA:NAD+ oxidoreductase | NAD + (S)-3-Hydroxydodecanoyl-CoA ⇌ NADH + H+ + 3-Oxododecanoyl-CoA | cytosol | 1.1.1.211, 1.1.1.35 | M446_RS09620 and M446_RS22260 and M446_RS04320 and M446_RS01130 and M446_RS15800 and M446_RS15720 and M446_RS21590 | -
(S)-Hydroxyhexanoyl-CoA:NAD+ oxidoreductase | NAD + (S)-Hydroxyhexanoyl-CoA ⇌ NADH + H+ + 3-Oxohexanoyl-CoA | cytosol | 1.1.1.211, 1.1.1.35 | M446_RS09620 and M446_RS04320 and M446_RS22260 and M446_RS01130 and M446_RS15800 and M446_RS15720 and M446_RS21590 | -
butanoyl-CoA:acetyl-CoA C-butanoyltransferase | Acetyl-CoA + Butyryl-CoA ⇌ CoA + 3-Oxohexanoyl-CoA | cytosol | 2.3.1.16, 2.3.1.9 | (M446_RS01135 and M446_RS15710 and M446_RS11435 and M446_RS31950) or (M446_RS01135 and M446_RS11435 and M446_RS05920 and M446_RS25460 and M446_RS15710) | -
(S)-3-Hydroxytetradecanoyl-CoA hydro-lyase | (S)-3-Hydroxytetradecanoyl-CoA ⇌ H2O + (2E)-Tetradecenoyl-CoA | cytosol | 4.2.1.17, 4.2.1.74 | M446_RS08380 and M446_RS01130 and M446_RS22120 and M446_RS11300 and M446_RS16605 and M446_RS06335 | -